Organism: Clavibacter sepedonicus. Proteins placed by automatic annotation (unreviewed entries).

Other members. Genes: CMS2607 (B0RIB5)

Pathway: phytoene biosynthesis (carotenoid biosynthesis) in Clavibacter sepedonicus.
